One subsystem of EMBL GEMs Herpetosiphon geysericola DSM 7119, a genome-scale metabolic model of Herpetosiphon geysericola DSM 7119: 9 reactions and 4 genes.
The model file names no subsystems; reactions are grouped by the subsystem or pathway that their identifiers have in BiGG, VMH, KEGG or MetaCyc, so a group may be only a fragment of its pathway.

- Acetate + ATP <-> Acetyl phosphate + ADP in the cytosol. Acetate kinase (EC 2.7.2.15), no gene assigned.
- Acetyl-CoA + Phosphate <-> Acetyl phosphate + CoA in the cytosol. Phosphotransacetylase (EC 2.3.1.8), encoded by WP_054536421.1.
- Acetate + ATP + CoA -> Acetyl-CoA + AMP + Diphosphate in the cytosol. Acetyl-CoA synthetase (EC 6.2.1.1), encoded by WP_054534284.1.
- Acetol + H+ + NADPH -> (S)-Propane-1,2-diol + NADP+ in the cytosol. Aldose reductase (acetol), no gene assigned.
- Reduced glutathione + D-Lactaldehyde + NAD+ <-> H+ + (R)-S-Lactoylglutathione + NADH in the cytosol. D-Lactaldehyde NAD+ oxidoreductase (glutathione-formylating), encoded by WP_054532779.1.
- CoA + Pyruvate -> Acetyl-CoA + Formate in the cytosol. Pyruvate formate lyase (EC 2.3.1.54), no gene assigned.
- CoA + 2 Flavodoxin semi oxidized + Pyruvate -> Acetyl-CoA + CO2 + 2 Flavodoxin reduced + H+ in the cytosol. Pyruvate synthase, no gene assigned.
- Acetaldehyde + H+ + NADH -> Ethanol + NAD+ in the cytosol. Alcohol dehydrogenase  reverse rxn  acetaldehyde   ethanol (EC 1.1.1.71), encoded by WP_054532822.1.
- Ethanol + NAD+ <-> Acetaldehyde + H+ + NADH in the cytosol. Alcohol dehydrogenase (ethanol) (EC 1.1.1.71), encoded by WP_054532822.1.

Subsystem: Pyruvate metabolism